Pathway: Efferocytosis - Piscinibacterium candidicorallinum
KEGG pathway pcaz04148
Organism: Piscinibacterium candidicorallinum (Prokaryotes > Bacteria > Betaproteobacteria > Piscinibacterium)
The steps and any description are KEGG's general ones. This genome's genes are matched to them by orthology.
Only part of this genome's gene assignments is listed here.
Class: Cellular Processes > Transport and catabolism

Genes
petA (ACMDW7_15640): ubiquinol-cytochrome c reductase iron-sulfur subunit [K00411; EC 7.1.1.8]
